One subsystem of EMBL GEMs Thermotalea metallivorans B2 1, a genome-scale metabolic model of Thermotalea metallivorans B2 1: 6 reactions and 5 genes.
The model file names no subsystems; reactions are grouped by the subsystem or pathway that their identifiers have in BiGG, VMH, KEGG or MetaCyc, so a group may be only a fragment of its pathway.

1. Fumarase, EC 4.2.1.2
   Fumarate + H2O ⇌ L-Malate  (cytosol)
   Genes: WP_068557820.1 and WP_083525150.1

2. Malate dehydrogenase, EC 1.1.1.37
   L-Malate + NAD+ ⇌ H+ + NADH + Oxaloacetate  (cytosol)
   Genes: WP_068557274.1

3. Citrate synthase, EC 2.3.3.3
   Acetyl-CoA + H2O + Oxaloacetate → Citrate + CoA + H+  (cytosol)
   Genes: WP_068556943.1

4. Aconitase, EC 4.2.1.3
   Citrate ⇌ Isocitrate  (cytosol)
   Genes: WP_068556939.1

5. Aconitase (half-reaction B, Isocitrate hydro-lyase), EC 4.2.1.3
   Cis-Aconitate + H2O ⇌ Isocitrate  (cytosol)
   Genes: WP_068556939.1

6. Aconitase (half-reaction A, Citrate hydro-lyase), EC 4.2.1.3
   Citrate ⇌ Cis-Aconitate + H2O  (cytosol)
   Genes: WP_068556939.1

Subsystem: Citric Acid Cycle